Pathway: Folate biosynthesis - Vibrio tapetis subsp. tapetis
KEGG pathway vta00790
Organism: Vibrio tapetis subsp. tapetis (Prokaryotes > Bacteria > other Gammaproteobacteria > Vibrio)
Derived from the reference map by orthology, which does not show that the pathway is active here.
Class: Metabolism > Metabolism of cofactors and vitamins

Tetrahydrofolate biosynthesis, GTP => THF (module M00126, complete in this genome)
1) GTP => Formamidopyrimidine nucleoside triphosphate. GTP + H2O <=> Formamidopyrimidine nucleoside triphosphate (R00428, EC 3.5.4.16). Catalysed by GTP cyclohydrolase IA: folE (B1133).
2) Formamidopyrimidine nucleoside triphosphate => 2,5-Diaminopyrimidine nucleoside triphosphate. Formamidopyrimidine nucleoside triphosphate + H2O <=> 2,5-Diaminopyrimidine nucleoside triphosphate + Formate (R05046, EC 3.5.4.16). Catalysed by GTP cyclohydrolase IA: folE.
3) 2,5-Diaminopyrimidine nucleoside triphosphate <=> 2,5-Diamino-6-(5'-triphosphoryl-3',4'-trihydroxy-2'-oxopentyl)-amino-4-oxopyrimidine (R05048, EC 3.5.4.16). Catalysed by GTP cyclohydrolase IA: folE.
4) 2,5-Diamino-6-(5'-triphosphoryl-3',4'-trihydroxy-2'-oxopentyl)-amino-4-oxopyrimidine => 7,8-Dihydroneopterin 3'-triphosphate. 7,8-Dihydroneopterin 3'-triphosphate + H2O <=> 2,5-Diamino-6-(5'-triphosphoryl-3',4'-trihydroxy-2'-oxopentyl)-amino-4-oxopyrimidine (R04639, EC 3.5.4.16). Catalysed by GTP cyclohydrolase IA: folE.
5) 7,8-Dihydroneopterin 3'-triphosphate => Dihydroneopterin phosphate. 7,8-Dihydroneopterin 3'-triphosphate + H2O <=> Dihydroneopterin phosphate + Diphosphate (R04638, EC 3.6.1.67). Catalysed by dihydroneopterin triphosphate diphosphatase: B0398.
6) Dihydroneopterin phosphate => 7,8-Dihydroneopterin. Reaction R04621. No gene is listed for this step.
7) 7,8-Dihydroneopterin => 6-(Hydroxymethyl)-7,8-dihydropterin. 7,8-Dihydroneopterin <=> Glycolaldehyde + 6-(Hydroxymethyl)-7,8-dihydropterin (R03504, EC 4.1.2.25). Catalysed by 7,8-dihydroneopterin aldolase/epimerase/oxygenase: folB (A0191).
8) 6-(Hydroxymethyl)-7,8-dihydropterin => 6-Hydroxymethyl-7,8-dihydropterin diphosphate. ATP + 6-(Hydroxymethyl)-7,8-dihydropterin <=> AMP + 6-Hydroxymethyl-7,8-dihydropterin diphosphate (R03503, EC 2.7.6.3). Catalysed by 2-amino-4-hydroxy-6-hydroxymethyldihydropteridine diphosphokinase: A0192, folK (A0269).
9) From the product of step 7: 6-(Hydroxymethyl)-7,8-dihydropterin => Dihydropteroate. 6-(Hydroxymethyl)-7,8-dihydropterin + 4-Aminobenzoate <=> Dihydropteroate + H2O (R03066, EC 2.5.1.15). Catalysed by dihydropteroate synthase: folP (A1591).
10) From the product of step 8: 6-Hydroxymethyl-7,8-dihydropterin diphosphate => Dihydropteroate. 6-Hydroxymethyl-7,8-dihydropterin diphosphate + 4-Aminobenzoate <=> Diphosphate + Dihydropteroate (R03067, EC 2.5.1.15). Catalysed by dihydropteroate synthase: folP.
11) Dihydropteroate => Dihydrofolate. ATP + Dihydropteroate + L-Glutamate <=> ADP + Orthophosphate + Dihydrofolate (R02237, EC 6.3.2.12, 6.3.2.17). Catalysed by dihydrofolate synthase / folylpolyglutamate synthase: folC (A2160).
12) Dihydrofolate <=> Tetrahydrofolate. Tetrahydrofolate + NAD+ <=> Dihydrofolate + NADH + H+ (R00936, EC 1.5.1.3). Catalysed by dihydrofolate reductase: folA (A0129). Alternatively: Tetrahydrofolate + NADP+ <=> Dihydrofolate + NADPH + H+ (R00939, EC 1.5.1.3). Catalysed by dihydrofolate reductase: folA.

PreQ1 biosynthesis, GTP => 7-Aminomethyl-7-deazaguanine (module M00988, complete in this genome)
1) GTP => Formamidopyrimidine nucleoside triphosphate. Reaction R00428 (folE), as in step 1 of module M00126.
2) Formamidopyrimidine nucleoside triphosphate => 2,5-Diaminopyrimidine nucleoside triphosphate. Reaction R05046 (folE), as in step 2 of module M00126.
3) 2,5-Diaminopyrimidine nucleoside triphosphate => 2,5-Diamino-6-(5'-triphosphoryl-3',4'-trihydroxy-2'-oxopentyl)-amino-4-oxopyrimidine. Reaction R05048 (folE), as in step 3 of module M00126.
4) 2,5-Diamino-6-(5'-triphosphoryl-3',4'-trihydroxy-2'-oxopentyl)-amino-4-oxopyrimidine => 7,8-Dihydroneopterin 3'-triphosphate. Reaction R04639 (folE), as in step 4 of module M00126.
5) 7,8-Dihydroneopterin 3'-triphosphate => 6-Carboxy-5,6,7,8-tetrahydropterin. 7,8-Dihydroneopterin 3'-triphosphate + H2O <=> 6-Carboxy-5,6,7,8-tetrahydropterin + Acetaldehyde + Triphosphate (R09959, EC 4.1.2.50). Catalysed by 6-pyruvoyltetrahydropterin/6-carboxytetrahydropterin synthase: ygcM (A0846).
6) 6-Carboxy-5,6,7,8-tetrahydropterin => 7-Carboxy-7-carbaguanine. 6-Carboxy-5,6,7,8-tetrahydropterin <=> 7-Carboxy-7-carbaguanine + Ammonia (R10002, EC 4.3.99.3). Catalysed by 7-carboxy-7-deazaguanine synthase: ygcF (A0772).
7) 7-Carboxy-7-carbaguanine => 7-Cyano-7-carbaguanine. 2 ATP + Ammonia + 7-Carboxy-7-carbaguanine <=> 2 AMP + 2 Diphosphate + 7-Cyano-7-carbaguanine (R09978, EC 6.3.4.20). Catalysed by 7-cyano-7-deazaguanine synthase: queC (A0771).
8) 7-Cyano-7-carbaguanine => 7-Aminomethyl-7-carbaguanine. 7-Aminomethyl-7-carbaguanine + 2 NADP+ <=> 7-Cyano-7-carbaguanine + 2 NADPH + 2 H+ (R07605, EC 1.7.1.13). Catalysed by 7-cyano-7-deazaguanine reductase: queF (A2362).

Molybdenum cofactor biosynthesis, GTP => molybdenum cofactor (module M00880, complete in this genome)
1) GTP => (8S)-3',8-Cyclo-7,8-dihydroguanosine 5'-triphosphate. GTP + S-Adenosyl-L-methionine + Reduced acceptor <=> (8S)-3',8-Cyclo-7,8-dihydroguanosine 5'-triphosphate + 5'-Deoxyadenosine + L-Methionine + Acceptor (R09394, EC 4.1.99.22). Catalysed by GTP 3',8-cyclase: moaA (A1222).
2) (8S)-3',8-Cyclo-7,8-dihydroguanosine 5'-triphosphate => Precursor Z. (8S)-3',8-Cyclo-7,8-dihydroguanosine 5'-triphosphate + H2O <=> Precursor Z + Diphosphate (R11372, EC 4.6.1.17). Catalysed by cyclic pyranopterin monophosphate synthase: moaC (A1220).
3) Precursor Z => Molybdopterin. Precursor Z + 2 Thiocarboxy-[sulfur-carrier protein] <=> Molybdopterin + 2 Sulfur-carrier protein (R09395, EC 2.8.1.12). Catalysed by molybdopterin synthase catalytic subunit: moaE (A1218).
4) Molybdopterin => Adenylated molybdopterin. ATP + Molybdopterin <=> Diphosphate + Adenylated molybdopterin (R09726, EC 2.7.7.75). Catalysed by molybdopterin adenylyltransferase: moaB (A1221).
5) Adenylated molybdopterin => Molybdoenzyme molybdenum cofactor. Adenylated molybdopterin + Molybdate <=> Molybdoenzyme molybdenum cofactor + AMP + H2O (R09735, EC 2.10.1.1). Catalysed by molybdopterin molybdotransferase: A0695, moeA (B1132).

Further reactions
- GTP => 2,5-Diamino-6-(5-phospho-D-ribosylamino)pyrimidin-4(3H)-one. GTP + 4 H2O <=> Formate + 2,5-Diamino-6-(5-phospho-D-ribosylamino)pyrimidin-4(3H)-one + 2 Orthophosphate (R00425, EC 3.5.4.25). Catalysed by GTP cyclohydrolase II: ribA (A0343); 3,4-dihydroxy 2-butanone 4-phosphate synthase / GTP cyclohydrolase II: ribB (A2384).
- 7,8-Dihydroneopterin 3'-triphosphate => 6-Pyruvoyltetrahydropterin. 7,8-Dihydroneopterin 3'-triphosphate <=> 6-Pyruvoyltetrahydropterin + Triphosphate (R04286, EC 4.2.3.12). Catalysed by 6-pyruvoyltetrahydropterin/6-carboxytetrahydropterin synthase: ygcM.
- 7,8-Dihydroneopterin => 7,8-Dihydroxanthopterin. 7,8-Dihydroneopterin + Oxygen <=> 7,8-Dihydroxanthopterin + Formate + Glycolaldehyde (R11037, EC 1.13.11.81). Catalysed by 7,8-dihydroneopterin aldolase/epimerase/oxygenase: folB.
- 7,8-Dihydroneopterin <=> 7,8-Dihydromonapterin (R11073, EC 5.1.99.8). Catalysed by 7,8-dihydroneopterin aldolase/epimerase/oxygenase: folB.
- 4-(beta-D-Ribofuranosyl)aniline 5'-phosphate + 6-Hydroxymethyl-7,8-dihydropterin diphosphate => N-[(7,8-Dihydropterin-6-yl)methyl]-4-(beta-D-ribofuranosyl)aniline 5'-phosphate. 6-Hydroxymethyl-7,8-dihydropterin diphosphate + 4-(beta-D-Ribofuranosyl)aniline 5'-phosphate <=> N-[(7,8-Dihydropterin-6-yl)methyl]-4-(beta-D-ribofuranosyl)aniline 5'-phosphate + Diphosphate (R10339, EC 2.5.1.105). Catalysed by 7,8-dihydropterin-6-yl-methyl-4-(beta-D-ribofuranosyl)aminobenzene 5'-phosphate synthase: B1468.
- Dihydrofolate <=> Folate. Dihydrofolate + NAD+ <=> Folate + NADH + H+ (R02235, EC 1.5.1.3). Catalysed by dihydrofolate reductase: folA.
- Folate => Tetrahydrofolate. Tetrahydrofolate + 2 NAD+ <=> Folate + 2 NADH + 2 H+ (R00937, EC 1.5.1.3). Catalysed by dihydrofolate reductase: folA.
- Tetrahydrofolate <=> THF-L-glutamate. ATP + Tetrahydrofolate + L-Glutamate <=> ADP + Orthophosphate + THF-L-glutamate (R00942, EC 6.3.2.17). Catalysed by dihydrofolate synthase / folylpolyglutamate synthase: folC.
- Folate => Tetrahydrofolate. Tetrahydrofolate + 2 NADP+ <=> Folate + 2 NADPH + 2 H+ (R00940, EC 1.5.1.3). Catalysed by dihydrofolate reductase: folA.
- Dihydrofolate <=> Folate. Dihydrofolate + NADP+ <=> Folate + NADPH + H+ (R02236, EC 1.5.1.3). Catalysed by dihydrofolate reductase: folA.
- Tetrahydrobiopterin => 4a-Hydroxytetrahydrobiopterin. L-Phenylalanine + Tetrahydrobiopterin + Oxygen <=> L-Tyrosine + 4a-Hydroxytetrahydrobiopterin (R07211, EC 1.14.16.1). Catalysed by phenylalanine-4-hydroxylase: phhA (B1781).
- 4a-Hydroxytetrahydrobiopterin => Dihydrobiopterin. 4a-Hydroxytetrahydrobiopterin <=> Dihydrobiopterin + H2O (R04734, EC 4.2.1.96). Catalysed by 4a-hydroxytetrahydrobiopterin dehydratase: B1782.
- 7,8-Dihydrobiopterin => Tetrahydrobiopterin. Tetrahydrobiopterin + NADP+ <=> 7,8-Dihydrobiopterin + NADPH + H+ (R11765, EC 1.5.1.3). Catalysed by dihydrofolate reductase: folA.
- Molybdoenzyme molybdenum cofactor => Guanylyl molybdenum cofactor. Molybdoenzyme molybdenum cofactor + GTP <=> Guanylyl molybdenum cofactor + Diphosphate (R11581, EC 2.7.7.77). Catalysed by molybdenum cofactor guanylyltransferase: mobA (A0694).
- Chorismate => 4-Amino-4-deoxychorismate. Chorismate + L-Glutamine <=> 4-Amino-4-deoxychorismate + L-Glutamate (R01716, EC 2.6.1.85). Catalysed by para-aminobenzoate synthetase component II: pabA (A2953); para-aminobenzoate synthetase component I: pabB (A0839).
- 4-Amino-4-deoxychorismate => 4-Aminobenzoate. 4-Amino-4-deoxychorismate <=> 4-Aminobenzoate + Pyruvate (R05553, EC 4.1.3.38). Catalysed by 4-amino-4-deoxychorismate lyase: pabC (A1127).
- THF-polyglutamate <=> THF-polyglutamate. ATP + THF-polyglutamate(n) + L-Glutamate <=> ADP + Orthophosphate + THF-polyglutamate(n+1) (R04241, EC 6.3.2.17). Catalysed by dihydrofolate synthase / folylpolyglutamate synthase: folC.

Modules complete in this genome
- Tetrahydrofolate biosynthesis, GTP => THF (M00126)
- Molybdenum cofactor biosynthesis, GTP => molybdenum cofactor (M00880)
- PreQ1 biosynthesis, GTP => 7-Aminomethyl-7-deazaguanine (M00988)
